Pathway: Toll-like receptor signaling pathway - Vitis vinifera (wine grape)
KEGG pathway vvi04620
Organism: Vitis vinifera (wine grape) (Eukaryotes > Plants > Eudicots > Grape family)
Genes are placed on KEGG's reference pathway by orthology. The organism may not use every step.
Class: Organismal Systems > Immune system

Interactions and regulation (reference wiring, genes placed by orthology):
* Key: -> activation, -| inhibition, => induced expression, =| repressed expression, --- binding, -+- dissociation, ..> indirect effect, -/- lost interaction, ... state change.
* 100252603 [MAP2K1] phosphorylates 100251947 [ERK]

Genes:
* 100264027: putative BPI/LBP family protein At1g04970 [K05399]
* 100265388: putative BPI/LBP family protein At1g04970 [K05399]
* 100241806: rac-like GTP-binding protein RAC13 [K04392]
* 100242140: rac-like GTP-binding protein RAC2 [K04392]
* 100243817: rac-like GTP-binding protein ARAC1 [K04392]
* 100253515: rac-like GTP-binding protein 3 isoform X1 [K04392]
* 100253703: rac-like GTP-binding protein 5 [K04392]
* 100256456: rac-like GTP-binding protein 5 isoform X1 [K04392]
* 100266143: rac-like GTP-binding protein 5 [K04392]
* 100266265: rac-like GTP-binding protein ARAC7 isoform X2 [K04392]
* 100252603: mitogen-activated protein kinase kinase 6 [K04368; EC 2.7.12.2]
* 100251947: mitogen-activated protein kinase homolog NTF6 [K04371; EC 2.7.11.24]
